Organism: Oryza sativa ssp. indica
Source: MapMan bin assignment (PLAZA 5.0)

Genes assigned to this bin (1):
- OsR498G0102310200.01

MapMan bin: RNA processing > organelle machinery > ribonuclease activities > exoribonuclease (RNase R)
Identifier: 16.11.1.2
Parent bin: RNA processing > organelle machinery > ribonuclease activities
